Pathway: Cornified envelope formation - Danaus plexippus (monarch butterfly)
KEGG pathway dpl04382
Organism: Danaus plexippus (monarch butterfly) (Eukaryotes > Animals > Insects > Lepidoptera)
The steps and any description are KEGG's general ones. This genome's genes are matched to them by orthology.
Class: Organismal Systems > Development and regeneration

Genes
* KGM_212224: putative kakapo [K10382]
* KGM_203958: laminin subunit alpha like protein [K06240]
* KGM_206535: collagen alpha-1 [K06237]
* KGM_206549: collagen alpha-2 [K06237]
* KGM_207948: collagen [K06237]
* KGM_204547: hypothetical protein [K28344]
* KGM_204572: hemocyte protein-glutamine gamma-glutamyltransferase [K05619; EC 2.3.2.13]
* KGM_211181: putative transglutaminase [K05619; EC 2.3.2.13]
* KGM_211182: putative annulin [K05619; EC 2.3.2.13]
* KGM_202674: putative elongation of very long chain fatty acids protein 4 [K10249; EC 2.3.1.199]
* KGM_204195: hypothetical protein [K10249; EC 2.3.1.199]
* KGM_211376: elongation of very long chain fatty acids protein 7 [K10249; EC 2.3.1.199]
* KGM_209871: FATP protein [K08745; EC 6.2.1.-]
* KGM_214139: fatty acid transport protein [K08745; EC 6.2.1.-]
* KGM_214140: fatty acid transport protein [K08745; EC 6.2.1.-]
* KGM_214141: long-chain fatty acid transport protein 4 isoform 2 [K08745; EC 6.2.1.-]
* KGM_209467: serine palmitoyltransferase 2 like protein [K00654; EC 2.3.1.50]
* KGM_210326: serine palmitoyltransferase 1 [K00654; EC 2.3.1.50]
* KGM_203745: 3-ketodihydrosphingosine reductase like protein [K04708; EC 1.1.1.102]
* KGM_203548: Ceramide glucosyltransferase [K00720; EC 2.4.1.80]
* KGM_205617A: glucosylceramidase like protein [K01201; EC 3.2.1.45]
* KGM_212694: putative glucosidase beta acid [K01201; EC 3.2.1.45]
* KGM_212760: glucosylceramidase like protein [K01201; EC 3.2.1.45]
* KGM_212893: putative Beta-glucocerebrosidase [K01201; EC 3.2.1.45]
* KGM_214052: Non-lysosomal glucosylceramidase [K17108; EC 3.2.1.45]
* KGM_214053B: Non-lysosomal glucosylceramidase [K17108; EC 3.2.1.45]
* KGM_204658: Serine/threonine-protein phosphatase 2A catalytic subunit alpha isoform [K04382; EC 3.1.3.16]
* KGM_200794: phosphatase 2 regulatory subunit A alpha isoform [K03456]
* KGM_206278: phosphatase PP2A regulatory subunit isoform 1 [K04354]
* KGM_213421B: actin-binding protein anillin [K11583]
* KGM_213957: hypothetical protein [K11583]
* KGM_202308A: Serine/threonine-protein phosphatase 2A regulatory subunit alpha isoform [K11584]
* KGM_202308B: Serine/threonine-protein phosphatase 2A regulatory subunit alpha isoform [K11584]
* KGM_214593: Serine/threonine-protein phosphatase 2A regulatory subunit delta isoform [K11584]
* KGM_215240: furin convetase precursor [K01349; EC 3.4.21.75]
* KGM_207070: bleomycin hydrolase isoform 2 [K01372; EC 3.4.22.40]
